Organism: Bradyrhizobium huanghuaihaiense. Proteins placed by automatic annotation (unreviewed entries).

Sub-pathway: D-glyceraldehyde 3-phosphate and glycerone phosphate from D-glucose
Step 2 of 4: glucose-6-phosphate isomerase (EC 5.3.1.9). Genes: tal (IQ16_03067, A0A562RQT4)
  alpha-D-glucose 6-phosphate = beta-D-fructose 6-phosphate [RHEA:11816]
Step 4 of 4: fructose-bisphosphate aldolase (EC 4.1.2.13). Genes: IQ16_06236 (A0A562R285), IQ16_00083 (A0A562S3C2), IQ16_00084 (A0A562S3N9)
  beta-D-fructose 1,6-bisphosphate = D-glyceraldehyde 3-phosphate + dihydroxyacetone phosphate [RHEA:14729]

Sub-pathway: D-glyceraldehyde 3-phosphate from glycerone phosphate
Step 1 of 1: triose-phosphate isomerase (EC 5.3.1.1). Genes: tpiA (IQ16_03430, A0A562RRT7)
  D-glyceraldehyde 3-phosphate = dihydroxyacetone phosphate [RHEA:18585]

Sub-pathway: pyruvate from D-glyceraldehyde 3-phosphate
Step 2 of 5: phosphoglycerate kinase (EC 2.7.2.3). Genes: pgk (IQ16_00085, A0A562S4H4)
  (2R)-3-phosphoglycerate + ATP = (2R)-3-phospho-glyceroyl phosphate + ADP [RHEA:14801]
Step 3 of 5: phosphoglycerate mutase (2,3-diphosphoglycerate-dependent) (EC 5.4.2.11); phosphoglycerate mutase (2,3-diphosphoglycerate-independent) (EC 5.4.2.12). Genes: gpmA (IQ16_00401, A0A562S691)
  (2R)-2-phosphoglycerate = (2R)-3-phosphoglycerate [RHEA:15901]
Step 4 of 5: phosphopyruvate hydratase (EC 4.2.1.11). Genes: eno (IQ16_03443, A0A562RPP3)
  (2R)-2-phosphoglycerate = phosphoenolpyruvate + H2O [RHEA:10164]
Step 5 of 5: pyruvate kinase (EC 2.7.1.40). Genes: IQ16_02279 (A0A562RUD8)
  pyruvate + ATP = phosphoenolpyruvate + ADP + H(+) [RHEA:18157]

Not placed at a step:
Other members. Genes: IQ16_00926 (A0A562RZV3)

Pathway: glycolysis (carbohydrate degradation) in Bradyrhizobium huanghuaihaiense.
